Riboflavin biosynthesis in Mycobacteroides franklinii

Class: Cofactor biosynthesis. Proteins placed by automatic annotation (unreviewed entries).

Sub-pathway: 2-hydroxy-3-oxobutyl phosphate from D-ribulose 5-phosphate
Step 1 of 1: 3,4-dihydroxy-2-butanone-4-phosphate synthase (EC 4.1.99.12); GTP cyclohydrolase II (EC 3.5.4.25). Genes: ribBA (CCUG63697_03512, A0A4R8R227)
  D-ribulose 5-phosphate = (2S)-2-hydroxy-3-oxobutyl phosphate + formate + H(+) [RHEA:18457]
  GTP + 4 H2O = 2,5-diamino-6-hydroxy-4-(5-phosphoribosylamino)-pyrimidine + formate + 2 phosphate + 3 H(+) [RHEA:23704]

Sub-pathway: 5-amino-6-(D-ribitylamino)uracil from GTP
Step 2 of 4: diaminohydroxyphosphoribosylaminopyrimidine deaminase (EC 3.5.4.26); 5-amino-6-(5-phosphoribosylamino)uracil reductase (EC 1.1.1.193). Genes: ribD (CCUG63697_03524, A0A4R8QYT3)
  2,5-diamino-6-hydroxy-4-(5-phosphoribosylamino)-pyrimidine + H2O + H(+) = 5-amino-6-(5-phospho-D-ribosylamino)uracil + NH4(+) [RHEA:21868]
  5-amino-6-(5-phospho-D-ribitylamino)uracil + NADP(+) = 5-amino-6-(5-phospho-D-ribosylamino)uracil + NADPH + H(+) [RHEA:17845]

Sub-pathway: riboflavin from 2-hydroxy-3-oxobutyl phosphate and 5-amino-6-(D-ribitylamino)uracil
Step 1 of 2: 6,7-dimethyl-8-ribityllumazine synthase (EC 2.5.1.78). Genes: ribH (CCUG63697_03511, A0A4R8R483)
  (2S)-2-hydroxy-3-oxobutyl phosphate + 5-amino-6-(D-ribitylamino)uracil = 6,7-dimethyl-8-(1-D-ribityl)lumazine + phosphate + 2 H2O + H(+) [RHEA:26152]
